Glycolysis / Gluconeogenesis - Malania oleifera
KEGG pathway mof00010
Organism: Malania oleifera (Eukaryotes > Plants > Eudicots > Ximeniaceae)
Derived from the reference map by orthology, which does not show that the pathway is active here.
Class: Metabolism > Carbohydrate metabolism

Glycolysis is the process of converting glucose into pyruvate and generating small amounts of ATP (energy) and NADH (reducing power). It is a central pathway that produces important precursor metabolites: six-carbon compounds of glucose-6P and fructose-6P and three-carbon compounds of glycerone-P, glyceraldehyde-3P, glycerate-3P, phosphoenolpyruvate, and pyruvate. Acetyl-CoA, another important precursor metabolite, is produced by oxidative decarboxylation of pyruvate. When the enzyme genes of this pathway are examined in completely sequenced genomes, the reaction steps of three-carbon compounds from glycerone-P to pyruvate form a conserved core module, which is found in almost all organisms and which sometimes contains operon structures in bacterial genomes. Gluconeogenesis is a synthesis pathway of glucose from noncarbohydrate precursors. It is essentially a reversal of glycolysis with minor variations of alternative paths.

Glycolysis (Embden-Meyerhof pathway), glucose => pyruvate (module M00001, complete in this genome):
(1) alpha-D-Glucose => alpha-D-Glucose 6-phosphate. ATP + alpha-D-Glucose <=> ADP + alpha-D-Glucose 6-phosphate (R01786, EC 2.7.1.1). Catalysed by hexokinase: 131149346, 131157320, 131159891, 131161410, 131164339.
(2) alpha-D-Glucose 6-phosphate <=> D-Fructose 6-phosphate (R13199, EC 5.3.1.9). Catalysed by glucose-6-phosphate isomerase: 131155437, 131161572, 131163006.
(3) D-Fructose 6-phosphate => D-Fructose 1,6-bisphosphate. ATP + D-Fructose 6-phosphate <=> ADP + D-Fructose 1,6-bisphosphate (R00756, EC 2.7.1.11). Catalysed by 6-phosphofructokinase 1: 131150321, 131151085, 131157555, 131159326, 131160647, 131164212, 131168320.
(4) D-Fructose 1,6-bisphosphate <=> Glycerone phosphate + D-Glyceraldehyde 3-phosphate (R01068, EC 4.1.2.13). Catalysed by fructose-bisphosphate aldolase, class I: 131146787, 131149841, 131156439, 131167959, 131168012.
(5) Glycerone phosphate <=> D-Glyceraldehyde 3-phosphate. D-Glyceraldehyde 3-phosphate <=> Glycerone phosphate (R01015, EC 5.3.1.1). Catalysed by triosephosphate isomerase (TIM): 131147952, 131165326.
(6) D-Glyceraldehyde 3-phosphate <=> 3-Phospho-D-glyceroyl phosphate. D-Glyceraldehyde 3-phosphate + Orthophosphate + NAD+ <=> 3-Phospho-D-glyceroyl phosphate + NADH + H+ (R01061, EC 1.2.1.12). Catalysed by glyceraldehyde 3-phosphate dehydrogenase (phosphorylating): 131144699, 131145204, 131148269, 131159338, 131167827.
(7) 3-Phospho-D-glyceroyl phosphate <=> 3-Phospho-D-glycerate. ATP + 3-Phospho-D-glycerate <=> ADP + 3-Phospho-D-glyceroyl phosphate (R01512, EC 2.7.2.3). Catalysed by phosphoglycerate kinase: 131143769, 131143770, 131168081.
(8) 3-Phospho-D-glycerate <=> 2-Phospho-D-glycerate. 2-Phospho-D-glycerate <=> 3-Phospho-D-glycerate (R01518, EC 5.4.2.11, 5.4.2.12). Catalysed by 2,3-bisphosphoglycerate-dependent phosphoglycerate mutase: 131159209, 131162501; 2,3-bisphosphoglycerate-independent phosphoglycerate mutase: 131159922; 2,3-bisphosphoglycerate-dependent phosphoglycerate mutase: 131162899.
(9) 2-Phospho-D-glycerate <=> Phosphoenolpyruvate. 2-Phospho-D-glycerate <=> Phosphoenolpyruvate + H2O (R00658, EC 4.2.1.11). Catalysed by enolase 1/2/3: 131146112, 131146914, 131149360, 131167632.
(10) Phosphoenolpyruvate => Pyruvate. ATP + Pyruvate <=> ADP + Phosphoenolpyruvate (R00200, EC 2.7.1.40). Catalysed by pyruvate kinase: 131145406, 131145437, 131147790, 131151813, 131153319, 131154052, 131163890, 131165596, 131167630, 131167999.

Gluconeogenesis, oxaloacetate => fructose-6P (module M00003, complete in this genome):
(1) Oxaloacetate => Phosphoenolpyruvate. ATP + Oxaloacetate <=> ADP + Phosphoenolpyruvate + CO2 (R00341, EC 4.1.1.49). Catalysed by phosphoenolpyruvate carboxykinase (ATP): 131150577, 131161472.
(2) Phosphoenolpyruvate <=> 2-Phospho-D-glycerate. Reaction R00658 (131146112, 131146914, 131149360, 131167632), as in step 9 of module M00001.
(3) 2-Phospho-D-glycerate <=> 3-Phospho-D-glycerate. Reaction R01518 (131159209, 131162501, 131159922, 131162899), as in step 8 of module M00001.
(4) 3-Phospho-D-glycerate <=> 3-Phospho-D-glyceroyl phosphate. Reaction R01512 (131143769, 131143770, 131168081), as in step 7 of module M00001.
(5) 3-Phospho-D-glyceroyl phosphate <=> D-Glyceraldehyde 3-phosphate. Reaction R01061 (131144699, 131145204, 131148269, 131159338, 131167827), as in step 6 of module M00001.
(6) D-Glyceraldehyde 3-phosphate <=> Glycerone phosphate. Reaction R01015 (131147952, 131165326), as in step 5 of module M00001.
(7) Glycerone phosphate + D-Glyceraldehyde 3-phosphate <=> D-Fructose 1,6-bisphosphate. Reaction R01068 (131146787, 131149841, 131156439, 131167959, 131168012), as in step 4 of module M00001.
(8) D-Fructose 1,6-bisphosphate => D-Fructose 6-phosphate. D-Fructose 1,6-bisphosphate + H2O <=> D-Fructose 6-phosphate + Orthophosphate (R00762, EC 3.1.3.11). Catalysed by fructose-1,6-bisphosphatase I: 131161608, 131164896, 131168584.

Pyruvate oxidation, pyruvate => acetyl-CoA (module M00307, complete in this genome):
(1) Pyruvate + Thiamin diphosphate => 2-(alpha-Hydroxyethyl)thiamine diphosphate. Pyruvate + Thiamin diphosphate <=> 2-(alpha-Hydroxyethyl)thiamine diphosphate + CO2 (R00014, EC 1.2.4.1, 4.1.1.1). Catalysed by pyruvate dehydrogenase E1 component subunit alpha: 131144135, 131147829; pyruvate dehydrogenase E1 component subunit beta: 131144811, 131158861; pyruvate decarboxylase: 131145126, 131145919, 131149890, 131167905, 131167906.
(2) 2-(alpha-Hydroxyethyl)thiamine diphosphate + Enzyme N6-(lipoyl)lysine <=> [Dihydrolipoyllysine-residue acetyltransferase] S-acetyldihydrolipoyllysine + Thiamin diphosphate (R03270, EC 1.2.4.1). Catalysed by pyruvate dehydrogenase E1 component subunit alpha: 131144135, 131147829; pyruvate dehydrogenase E1 component subunit beta: 131144811, 131158861.
(3) [Dihydrolipoyllysine-residue acetyltransferase] S-acetyldihydrolipoyllysine <=> Acetyl-CoA + Enzyme N6-(dihydrolipoyl)lysine. Acetyl-CoA + Enzyme N6-(dihydrolipoyl)lysine <=> CoA + [Dihydrolipoyllysine-residue acetyltransferase] S-acetyldihydrolipoyllysine (R02569, EC 2.3.1.12). Catalysed by pyruvate dehydrogenase E2 component (dihydrolipoyllysine-residue acetyltransferase): 131154519, 131161508, 131164954, 131165591.
Alternative to steps 1-3: Pyruvate => Acetyl-CoA. Pyruvate + CoA + NAD+ <=> Acetyl-CoA + CO2 + NADH + H+ (R00209, EC 1.2.1.104). Catalysed by pyruvate dehydrogenase E1 component subunit alpha: 131144135, 131147829; pyruvate dehydrogenase E1 component subunit beta: 131144811, 131158861; dihydrolipoyl dehydrogenase: 131151366, 131151702; pyruvate dehydrogenase E2 component (dihydrolipoyllysine-residue acetyltransferase): 131154519, 131161508, 131164954, 131165591.
(4) Enzyme N6-(dihydrolipoyl)lysine <=> Enzyme N6-(lipoyl)lysine. Enzyme N6-(dihydrolipoyl)lysine + NAD+ <=> Enzyme N6-(lipoyl)lysine + NADH + H+ (R07618, EC 1.8.1.4). Catalysed by dihydrolipoyl dehydrogenase: 131151366, 131151702.

Further reactions:
alpha-D-Glucose <=> beta-D-Glucose (R01602, EC 5.1.3.3). Catalysed by aldose 1-epimerase: 131143822, 131146069, 131146425, 131160428.
beta-D-Glucose => beta-D-Glucose 6-phosphate. ATP + beta-D-Glucose <=> ADP + beta-D-Glucose 6-phosphate (R01600, EC 2.7.1.1). Catalysed by hexokinase: 131149346, 131157320, 131159891, 131161410, 131164339.
alpha-D-Glucose 6-phosphate <=> beta-D-Glucose 6-phosphate (R02739, EC 5.1.3.15, 5.3.1.9). Catalysed by glucose-6-phosphate 1-epimerase: 131146257, 131157060, 131158429, 131166461, 131167937; glucose-6-phosphate isomerase: 131155437, 131161572, 131163006.
alpha-D-Glucose 6-phosphate <=> beta-D-Fructose 6-phosphate (R02740, EC 5.3.1.9). Catalysed by glucose-6-phosphate isomerase: 131155437, 131161572, 131163006.
D-Fructose 6-phosphate <=> D-Fructose 1,6-bisphosphate. Diphosphate + D-Fructose 6-phosphate <=> Orthophosphate + D-Fructose 1,6-bisphosphate (R00764, EC 2.7.1.90). Catalysed by diphosphate-dependent phosphofructokinase: 131148307, 131153646, 131162972.
D-Glyceraldehyde 3-phosphate => 3-Phospho-D-glycerate. D-Glyceraldehyde 3-phosphate + NADP+ + H2O <=> 3-Phospho-D-glycerate + NADPH + H+ (R01058, EC 1.2.1.9). Catalysed by glyceraldehyde-3-phosphate dehydrogenase (NADP+): 131150546, 131158865.
2,3-Bisphospho-D-glycerate => 2-Phospho-D-glycerate. 2,3-Bisphospho-D-glycerate + H2O <=> 2-Phospho-D-glycerate + Orthophosphate (R09532, EC 3.1.3.80). Catalysed by multiple inositol-polyphosphate phosphatase / 2,3-bisphosphoglycerate 3-phosphatase: 131166943.
Pyruvate <=> Phosphoenolpyruvate. ATP + Pyruvate + Orthophosphate <=> AMP + Phosphoenolpyruvate + Diphosphate (R00206, EC 2.7.9.1). Catalysed by pyruvate, orthophosphate dikinase: 131150448.
Acetate => Acetyl-CoA. ATP + Acetate + CoA <=> AMP + Diphosphate + Acetyl-CoA (R00235, EC 6.2.1.1). Catalysed by acetyl-CoA synthetase: 131167891; acetate/butyrate---CoA ligase: 131151066.
2-(alpha-Hydroxyethyl)thiamine diphosphate => Acetaldehyde. Acetaldehyde + Thiamin diphosphate <=> 2-(alpha-Hydroxyethyl)thiamine diphosphate (R00755, EC 4.1.1.1). Catalysed by pyruvate decarboxylase: 131145126, 131145919, 131149890, 131167905, 131167906.
Acetaldehyde <=> Acetate. Acetaldehyde + NAD+ + H2O <=> Acetate + NADH + H+ (R00710, EC 1.2.1.3). Catalysed by aldehyde dehydrogenase (NAD+): 131144348, 131145464, 131147861, 131148976, 131160208, 131161962, 131164840, 131168043.
(S)-Lactate <=> Pyruvate. (S)-Lactate + NAD+ <=> Pyruvate + NADH + H+ (R00703, EC 1.1.1.27). Catalysed by L-lactate dehydrogenase: 131164517, 131166040, 131166621.
Ethanol <=> Acetaldehyde. Ethanol + NADP+ <=> Acetaldehyde + NADPH + H+ (R00746, EC 1.1.1.2). Catalysed by alcohol dehydrogenase (NADP+): 131153518, 131159856, 131159858, 131168399.
Ethanol <=> Acetaldehyde. Ethanol + NAD+ <=> Acetaldehyde + NADH + H+ (R00754, EC 1.1.1.1). Catalysed by alcohol dehydrogenase: 131157837; S-(hydroxymethyl)glutathione dehydrogenase / alcohol dehydrogenase: 131155154, 131162007, 131162163, 131162165, 131162166, 131162167; alcohol dehydrogenase class-P: 131155534, 131155536, 131159631, 131161317, 131161325, 131161327.
D-Glucose 1-phosphate <=> alpha-D-Glucose 6-phosphate (R00959, EC 5.4.2.2). Catalysed by phosphoglucomutase: 131145979, 131152862.

Modules complete in this genome:
Glycolysis, core module involving three-carbon compounds (M00002)
Gluconeogenesis, oxaloacetate => fructose-6P (M00003)
Glycolysis (Embden-Meyerhof pathway), glucose => pyruvate (M00001)
Pyruvate oxidation, pyruvate => acetyl-CoA (M00307)
